A KEGG organism pathway
Organism: Mycolicibacterium fallax (Prokaryotes > Bacteria > Actinomycetota > Mycolicibacterium)
The steps and any description are KEGG's general ones. This genome's genes are matched to them by orthology.

Reactions:
* 2-Oxo-3-hydroxy-4-phosphobutanoate <=> O-Phospho-4-hydroxy-L-threonine. O-Phospho-4-hydroxy-L-threonine + 2-Oxoglutarate <=> 2-Oxo-3-hydroxy-4-phosphobutanoate + L-Glutamate (R05085, EC 2.6.1.52). Catalysed by phosphoserine aminotransferase: serC (MFAL_36030).
* Pyridoxine phosphate => Pyridoxal phosphate. Pyridoxine phosphate + Oxygen <=> Hydrogen peroxide + Pyridoxal phosphate (R00278, EC 1.4.3.5). Catalysed by pyridoxamine 5'-phosphate oxidase: pdxH (MFAL_36060).
* D-Ribose 5-phosphate + D-Glyceraldehyde 3-phosphate + L-Glutamine => Pyridoxal phosphate. D-Ribose 5-phosphate + D-Glyceraldehyde 3-phosphate + L-Glutamine <=> Pyridoxal phosphate + L-Glutamate + 3 H2O + Orthophosphate (R10089, EC 4.3.3.6). Catalysed by pyridoxal 5'-phosphate synthase pdxS subunit: pdxS (MFAL_05120); pyridoxal 5'-phosphate synthase pdxT subunit: pdxT (MFAL_05230).
* O-Phospho-4-hydroxy-L-threonine => 4-Hydroxy-L-threonine. O-Phospho-4-hydroxy-L-threonine + H2O <=> 4-Hydroxy-L-threonine + Orthophosphate (R05086, EC 4.2.3.1). Catalysed by threonine synthase: thrC (MFAL_40160).
* Pyridoxine <=> Pyridoxal. Pyridoxine + Oxygen <=> Pyridoxal + Hydrogen peroxide (R01711, EC 1.4.3.5). Catalysed by pyridoxamine 5'-phosphate oxidase: pdxH.
* Pyridoxamine phosphate => Pyridoxal phosphate. Pyridoxamine phosphate + H2O + Oxygen <=> Pyridoxal phosphate + Ammonia + Hydrogen peroxide (R00277, EC 1.4.3.5). Catalysed by pyridoxamine 5'-phosphate oxidase: pdxH.
* Pyridoxamine <=> Pyridoxal. Pyridoxamine + H2O + Oxygen <=> Pyridoxal + Ammonia + Hydrogen peroxide (R01710, EC 1.4.3.5). Catalysed by pyridoxamine 5'-phosphate oxidase: pdxH.

Name of this pathway: Vitamin B6 metabolism - Mycolicibacterium fallax
KEGG pathway mfx00750
Class: Metabolism > Metabolism of cofactors and vitamins

Modules complete in this genome:
* Pyridoxal phosphate biosynthesis, R5P + glyceraldehyde-3P + glutamine => pyridoxal-P (M00916)
